L-leucine degradation in Cimex lectularius

Class: Amino-acid degradation. Proteins placed by automatic annotation (unreviewed entries).

Sub-pathway: (S)-3-hydroxy-3-methylglutaryl-CoA from 3-isovaleryl-CoA
Step 1 of 3: isovaleryl-CoA dehydrogenase (EC 1.3.8.4); short-chain acyl-CoA dehydrogenase (EC 1.3.8.1). Genes: LOC106667629 (A0A8I6RVX8)
  3-methylbutanoyl-CoA + oxidized [electron-transfer flavoprotein] + H(+) = 3-methylbut-2-enoyl-CoA + reduced [electron-transfer flavoprotein] [RHEA:12276]
  hexanoyl-CoA + oxidized [electron-transfer flavoprotein] + H(+) = (2E)-hexenoyl-CoA + reduced [electron-transfer flavoprotein] [RHEA:43464]
  butanoyl-CoA + oxidized [electron-transfer flavoprotein] + H(+) = (2E)-butenoyl-CoA + reduced [electron-transfer flavoprotein] [RHEA:24004]
  pentanoyl-CoA + oxidized [electron-transfer flavoprotein] + H(+) = (2E)-pentenoyl-CoA + reduced [electron-transfer flavoprotein] [RHEA:43456]
Step 2 of 3: methylcrotonoyl-CoA carboxylase (EC 6.4.1.4). Genes: LOC106664593 (A0A8I6RIY0)
  3-methylbut-2-enoyl-CoA + hydrogencarbonate + ATP = 3-methyl-(2E)-glutaconyl-CoA + ADP + phosphate + H(+) [RHEA:13589]
